Protein glycosylation in Maridesulfovibrio hydrothermalis AM13 = DSM 14728

Class: Protein modification. Proteins placed by automatic annotation (unreviewed entries).

Other members. Genes: DESAM_20911 (L0R8W0)
